AGORA2 Rhizobium giardinii bv giardinii H152: Glycolysis/gluconeogenesis
Organism: Rhizobium giardinii bv giardinii H152
29 reactions and 66 genes.

reaction | equation | compartment | EC | gene rule | PMID
alcohol dehydrogenase (ethanol) | Ethanol + NAD+ <-> Acetaldehyde + H+ + NADH | cytosol | 1.1.1.1, 1.1.1.71 | A3AY_RS0118705 or A3AY_RS0104150 or A3AY_RS0121820 or A3AY_RS0104595 or A3AY_RS0127500 or A3AY_RS0130615 or A3AY_RS0133225 or A3AY_RS0114830 or A3AY_RS0127650 or A3AY_RS0126560 or A3AY_RS0126365 or A3AY_RS0111480 or A3AY_RS0104625 or A3AY_RS0127080 | -
Aldehyde Dehydrogenase (Acetaldehyde, NAD) | Acetaldehyde + H2O + NAD+ -> Acetate + 2 H+ + NADH | cytosol | 1.2.1.3, 1.2.1.5 | A3AY_RS0116190 or A3AY_RS0134195 or A3AY_RS0126370 or A3AY_RS0128315 or A3AY_RS0115920 or A3AY_RS0114825 or A3AY_RS0127980 or A3AY_RS0120725 or A3AY_RS0127135 or A3AY_RS0119145 or A3AY_RS0113975 or A3AY_RS0127445 or A3AY_RS0114155 or A3AY_RS0115305 or A3AY_RS0117435 or A3AY_RS0121070 or A3AY_RS0110545 or A3AY_RS0109535 or A3AY_RS34895 or A3AY_RS0124085 | -
Acetyl Coenzyme A Synthetase | Acetate + ATP + CoA -> Acetyl-CoA + AMP + Diphosphate | cytosol | 6.2.1.1 | A3AY_RS0118655 or A3AY_RS0118045 | -
pyruvate dehydrogenase (dihydrolipoamide) reversible | S-Acetyldihydrolipoamide + CoA <-> Acetyl-CoA + dihydrolipoamide | cytosol | 2.3.1.12 | A3AY_RS0107935 | -
pyruvate dehydrogenase (dihydrolipoamide dehydrogenase) | dihydrolipoamide + NAD+ -> H+ + lipoamide + NADH | cytosol | 1.8.1.4 | A3AY_RS0129635 or A3AY_RS0126175 or A3AY_RS0107950 | -
Thiamin diphosphate carboxylase | Acetaldehyde + Thiamine diphosphate <-> Hydroxy ethyl Thiamin diphosphate | cytosol | - | A3AY_RS0123565 | -
aldehyde dehydrogenase D glyceraldehyde NAD | D-Glyceraldehyde + H2O + NAD+ -> D-glycerate + 2 H+ + NADH | cytosol | - | A3AY_RS0121070 or A3AY_RS0117435 or A3AY_RS0115305 or A3AY_RS0114155 or A3AY_RS0127445 or A3AY_RS0119145 or A3AY_RS0113975 or A3AY_RS0124085 or A3AY_RS34895 or A3AY_RS0109535 or A3AY_RS0110545 or A3AY_RS0134195 or A3AY_RS0116190 or A3AY_RS0127980 or A3AY_RS0120725 or A3AY_RS0127135 or A3AY_RS0114825 or A3AY_RS0115920 or A3AY_RS0128315 or A3AY_RS0126370 | -
Enolase | D-Glycerate 2-phosphate <-> H2O + Phosphoenolpyruvate | cytosol | 4.2.1.11 | A3AY_RS0107915 | -
Pyruvate Kinase | ADP + H+ + Phosphoenolpyruvate -> ATP + Pyruvate | cytosol | 2.7.1.40 | A3AY_RS0122290 | -
L-Lactate Dehydrogenase | L-lactate + NAD+ <-> H+ + NADH + Pyruvate | cytosol | 1.1.1.27 | A3AY_RS0116930 or A3AY_RS0118720 | -
Pyruvate,phosphate dikinase. | ATP + phosphate + Pyruvate -> AMP + H+ + Phosphoenolpyruvate + Diphosphate | cytosol | 2.7.9.1 | A3AY_RS0130290 or A3AY_RS0120355 | -
aldose 1-epimerase (glucose), reversible | beta D-glucose <-> D-glucose | cytosol | 5.1.3.3 | A3AY_RS0125925 | -
Hexokinase (D-Glucose:ATP) | ATP + D-glucose -> ADP + D-Glucose 6-phosphate + H+ | cytosol | 2.7.1.1, 2.7.1.2 | A3AY_RS0115650 | -
alpha-D-Glucose 6-phosphate ketol-isomerase | D-Glucose 6-phosphate <-> beta-D-glucose 6-phosphate | cytosol | 5.3.1.9 | A3AY_RS0102025 | -
beta-D-Glucose 6-phosphate ketol-isomerase | beta-D-glucose 6-phosphate <-> D-Fructose 6-phosphate | cytosol | 5.3.1.9 | A3AY_RS0102025 | -
Phosphofructokinase | ATP + D-Fructose 6-phosphate -> ADP + D-Fructose 1,6-bisphosphate + H+ | cytosol | 2.7.1.11 | - | -
Fructose-Bisphosphate Aldolase | D-Fructose 1,6-bisphosphate <-> Dihydroxyacetone phosphate + Glyceraldehyde 3-phosphate | cytosol | 4.1.2.13 | (A3AY_RS0125260 or A3AY_RS0127190) or A3AY_RS0122145 | -
Triose-Phosphate Isomerase | Dihydroxyacetone phosphate <-> Glyceraldehyde 3-phosphate | cytosol | 5.3.1.1 | A3AY_RS0109360 or (A3AY_RS0111090 or A3AY_RS0127195 or A3AY_RS0107855) | -
Glyceraldehyde-3-Phosphate Dehydrogenase | Glyceraldehyde 3-phosphate + NAD+ + phosphate <-> 3-Phospho-D-glyceroyl phosphate + H+ + NADH | cytosol | 1.2.1.12, 1.2.1.59 | A3AY_RS0122130 | -
Acylphosphatase | 3-Phospho-D-glyceroyl phosphate + H2O -> 3-Phospho-D-glycerate + H+ + phosphate | cytosol | 3.6.1.7 | A3AY_RS0132450 | -
Phosphoglycerate Kinase | 3-Phospho-D-glycerate + ATP <-> 3-Phospho-D-glyceroyl phosphate + ADP | cytosol | 2.7.2.3 | A3AY_RS0122140 | -
D-Glyceraldehyde-3-phosphate:NADP+ oxidoreductase(phosphorylating) | Glyceraldehyde 3-phosphate + NADP+ + phosphate <-> 3-Phospho-D-glyceroyl phosphate + H+ + NADPH | cytosol | 1.2.1.13, 1.2.1.59 | A3AY_RS0122130 | -
Phosphoglycerate Mutase | D-Glycerate 2-phosphate <-> 3-Phospho-D-glycerate | cytosol | 5.4.2.1, 5.4.2.11, 5.4.2.12 | A3AY_RS0115635 | -
Fructose-Bisphosphatase | D-Fructose 1,6-bisphosphate + H2O -> D-Fructose 6-phosphate + phosphate | cytosol | 3.1.3.11 | A3AY_RS0130100 or A3AY_RS0127185 | -
Pyrophosphate--fructose 6-phosphate 1-phosphotransferase, beta subunit (EC 2.7.1.90) | D-Fructose 6-phosphate + Diphosphate -> D-Fructose 1,6-bisphosphate + H+ + phosphate | cytosol | 2.7.1.90 | A3AY_RS0114950 | -
Glucose-6-Phosphate Isomerase | D-Glucose 6-phosphate <-> D-Fructose 6-phosphate | cytosol | 5.3.1.9 | A3AY_RS0102025 | -
Phosphoglucomutase | D-Glucose 1-phosphate <-> D-Glucose 6-phosphate | cytosol | 5.4.2.2, 5.4.2.5, 5.4.2.8 | A3AY_RS0122605 | -
glucose-1-phosphate adenylyltransferase | ATP + D-Glucose 1-phosphate + H+ -> ADP alpha-D-glucoside(2-) + Diphosphate | cytosol | 2.7.7.27 | A3AY_RS0122595 and unknown gene | -
ATPD-glucose 6-phosphotransferase | ATP + beta D-glucose -> ADP + beta-D-glucose 6-phosphate + H+ | cytosol | 2.7.1.1 | A3AY_RS0115650 | -

Genes: A3AY_RS0118655, A3AY_RS0118045, A3AY_RS0132450, A3AY_RS0118705, A3AY_RS0104150, A3AY_RS0121820, A3AY_RS0104595, A3AY_RS0127500, A3AY_RS0130615, A3AY_RS0133225, A3AY_RS0114830, A3AY_RS0127650, A3AY_RS0126560, A3AY_RS0126365, A3AY_RS0111480, A3AY_RS0104625, A3AY_RS0127080, A3AY_RS0116190, A3AY_RS0134195, A3AY_RS0126370, A3AY_RS0128315, A3AY_RS0115920, A3AY_RS0114825, A3AY_RS0127980, A3AY_RS0120725, A3AY_RS0127135, A3AY_RS0119145, A3AY_RS0113975, A3AY_RS0127445, A3AY_RS0114155, A3AY_RS0115305, A3AY_RS0117435, A3AY_RS0121070, A3AY_RS0110545, A3AY_RS0109535, A3AY_RS34895, A3AY_RS0124085, A3AY_RS0107915, A3AY_RS0125260, A3AY_RS0127190, A3AY_RS0122145, A3AY_RS0130100, A3AY_RS0127185, A3AY_RS0102025, A3AY_RS0125925, A3AY_RS0122130, A3AY_RS0122595, A3AY_RS0115650, A3AY_RS0116930, A3AY_RS0118720, A3AY_RS0107935, A3AY_RS0129635, A3AY_RS0126175, A3AY_RS0107950, A3AY_RS0114950, A3AY_RS0122140, A3AY_RS0115635, A3AY_RS0122605, A3AY_RS0130290, A3AY_RS0120355, A3AY_RS0122290, A3AY_RS0123565, A3AY_RS0109360, A3AY_RS0111090, A3AY_RS0127195, A3AY_RS0107855